Organism: Tegeticula antithetica. Proteins placed by automatic annotation (unreviewed entries).

Member: cytochrome-c oxidase (EC 7.1.1.9). Genes: COI (B6Z189), Q6LCL4
  4 Fe(II)-[cytochrome c] + O2 + 8 H(+)(in) = 4 Fe(III)-[cytochrome c] + 2 H2O + 4 H(+)(out) [RHEA:11436]

Pathway: oxidative phosphorylation (energy metabolism) in Tegeticula antithetica.
